Organism: Homo sapiens
Evidence: text mining, prediction, high-throughput screens or automatic expansion of pathway diagrams; not curated as such by hand

Text-mined or predicted regulation:
Transcription factors without a cited paper, each regulates transcription of [this gene product]: E2F4 [JASPAR, PAZAR, DoRothEA confidence C]; EP300 [ENCODE-distal]; ETS1, TFAP2A [RegNetwork, TRED, DoRothEA confidence D]; MBD2 [ReMap, DoRothEA confidence D]; POU2F2 [ENCODE-proximal]

Target: NNAT
Identifier: Q16517
Protein name: Neuronatin